One subsystem of Tomato (AsaLap/PlantGEMs), a genome-scale metabolic model of Solanum lycopersicum: 5 reactions and 19 genes.

reaction | equation | compartment | EC | gene rule | PMID
acetyl-CoA C-acyltransferase, putative / 3-ketoacyl-CoA thiolase, putative | 3alpha,7alpha,12alpha-Trihydroxy-5beta-24-oxocholestanoyl-CoA + CoA_c → Choloyl-CoA + Propanoyl-CoA | cytosol | 2.3.1.16 | Solyc09g091470.3.1 or Solyc09g061840.4.1 or Solyc09g091470.3.1 or Solyc09g061840.4.1 or Solyc09g091470.3.1 or Solyc09g061840.4.1 | -
acetyl-CoA C-acyltransferase, putative / 3-ketoacyl-CoA thiolase, putative | 3alpha,7alpha-Dihydroxy-5beta-cholestanoyl-CoA + CoA_c → Chenodeoxycholoyl-CoA + Propanoyl-CoA | cytosol | 2.3.1.16 | Solyc09g091470.3.1 or Solyc09g061840.4.1 or Solyc09g091470.3.1 or Solyc09g061840.4.1 or Solyc09g091470.3.1 or Solyc09g061840.4.1 | -
alcohol dehydrogenase, putative | 3alpha,7alpha,26-Trihydroxy-5beta-cholestane + NAD+ → 3alpha,7alpha-Dihydroxy-5beta-cholestan-26-al + NADH | cytosol | 1.1.1.284 | Solyc04g074535.1.1 or Solyc04g074530.3.1 or Solyc04g082170.3.1 or Solyc04g082180.4.1 or Solyc12g094500.3.1 or Solyc12g094500.3.1 or Solyc04g082170.3.1 or Solyc04g082180.4.1 or Solyc04g074535.1.1 or Solyc04g074530.3.1 or Solyc09g064370.4.1 or Solyc04g064710.3.1 or Solyc08g083280.3.1 or Solyc06g072160.3.1 or Solyc04g082170.3.1 or Solyc04g082180.4.1 or Solyc06g059740.4.1 | -
aldehyde dehydrogenase, mitochondrial (ALDH3) | 3alpha,7alpha-Dihydroxy-5beta-cholestan-26-al + NAD+ + H2O_c → 3alpha,7alpha-Dihydroxy-5beta-cholestanate + NADH + H+_c | cytosol | 1.2.1.3 | Solyc05g005700.4.1 or Solyc12g007030.3.1 or Solyc03g122310.4.1 or Solyc03g114150.3.1 or Solyc08g068190.3.1 or Solyc05g005700.4.1 or Solyc12g007030.3.1 or Solyc06g060250.3.1 or Solyc02g084640.4.1 | -
acetyl-CoA C-acyltransferase, putative / 3-ketoacyl-CoA thiolase, putative | 3alpha,7alpha-Dihydroxy-5beta-24-oxocholestanoyl-CoA + CoA_c → Chenodeoxyglycocholoyl-CoA + Propanoyl-CoA | cytosol | 2.3.1.16 | Solyc09g091470.3.1 or Solyc09g061840.4.1 or Solyc09g091470.3.1 or Solyc09g061840.4.1 or Solyc09g091470.3.1 or Solyc09g061840.4.1 | -

Subsystem: Bile acid biosynthesis